Organism: Ceratophyllum demersum
Source: MapMan bin assignment (PLAZA 5.0)

Cargo-receptor (3):
CDE05G2368, CDE05G2641, CDE10G0374

Cargo-receptor docking complex (4):
CDE02G4798, CDE05G2632, CDE05G3137, CDE11G0983

Receptor monoubiquitination (5):
CDE07G1567, CDE04G1330, CDE05G1861, CDE05G2618, CDE04G3419

Receptor polyubiquitination (2):
CDE06G1722, CDE05G0315

Receptor export (3):
CDE02G2199, CDE05G0277, CDE05G2328

MapMan bin: Protein translocation > peroxisome > importomer translocation system
Identifier: 23.4.1
Parent bin: Protein translocation > peroxisome
Child terms with annotated genes: Protein translocation > peroxisome > importomer translocation system > cargo-receptor system (3); Protein translocation > peroxisome > importomer translocation system > cargo-receptor docking complex (4); Protein translocation > peroxisome > importomer translocation system > receptor monoubiquitination system (5); Protein translocation > peroxisome > importomer translocation system > receptor polyubiquitination system (2); Protein translocation > peroxisome > importomer translocation system > receptor export system (3)
